Pathway: Drug metabolism - cytochrome P450 - Hyla sarda (Sardinian treefrog)
KEGG pathway hsq00982
Organism: Hyla sarda (Sardinian treefrog) (Eukaryotes > Animals > Amphibians > Anura)
Genes are placed on KEGG's reference pathway by orthology. The organism may not use every step.
Only part of this genome's gene assignments is listed here.
Class: Metabolism > Xenobiotics biodegradation and metabolism

## Reactions
Aldophosphamide => Alcophosphamide. Aldophosphamide + NADH + H+ <=> Alcophosphamide + NAD+ (R08281, EC 1.1.1.1). Catalysed by S-(hydroxymethyl)glutathione dehydrogenase / alcohol dehydrogenase: 130362420.
2-Phenyl-1,3-propanediol monocarbamate => 3-Carbamoyl-2-phenylpropionaldehyde. 2-Phenyl-1,3-propanediol monocarbamate + NAD+ <=> 3-Carbamoyl-2-phenylpropionaldehyde + NADH + H+ (R08306, EC 1.1.1.1). Catalysed by S-(hydroxymethyl)glutathione dehydrogenase / alcohol dehydrogenase: 130362420.
4-Hydroxy-5-phenyltetrahydro-1,3-oxazin-2-one => 5-Phenyl-1,3-oxazinane-2,4-dione. 4-Hydroxy-5-phenyltetrahydro-1,3-oxazin-2-one + NAD+ <=> 5-Phenyl-1,3-oxazinane-2,4-dione + NADH + H+ (R08310, EC 1.1.1.1). Catalysed by S-(hydroxymethyl)glutathione dehydrogenase / alcohol dehydrogenase: 130362420.
